One subsystem of EMBL GEMs Shimia marina CECT 7688, a genome-scale metabolic model of Shimia marina CECT 7688: 3 reactions and 9 genes.
The model file names no subsystems; reactions are grouped by the subsystem or pathway that their identifiers have in BiGG, VMH, KEGG or MetaCyc, so a group may be only a fragment of its pathway.

reaction | equation | compartment | EC | gene rule | PMID
Alanine racemase | L-Alanine <-> D-Alanine | cytosol | 5.1.1.1 | WP_058238002.1 | -
L-asparaginase | L-Asparagine + H2O -> L-Aspartate + Ammonium | periplasm | 3.5.1.38 | - | -
Aspartate transaminase | 2-Oxoglutarate + L-Aspartate <-> L-Glutamate + Oxaloacetate | cytosol | 2.6.1.1 | WP_058238086.1 or WP_058238411.1 or WP_058239966.1 or WP_058240254.1 or WP_058240512.1 or WP_058240556.1 or WP_058241504.1 or WP_083499051.1 | -

Subsystem: Alanine and Aspartate Metabolism